Protein lipoylation via exogenous pathway in Aspergillus calidoustus

Class: Protein modification. Proteins placed by automatic annotation (unreviewed entries).

Other members. Genes: ASPCAL08243 (A0A0U5GPV0)
